L-methionine biosynthesis via de novo pathway in Isoptericola variabilis 225

Class: Amino-acid biosynthesis. Proteins placed by automatic annotation (unreviewed entries).

Sub-pathway: L-homocysteine from O-succinyl-L-homoserine
Step 1 of 1. Genes: metZ (Isova_0326, F6FSY4)
  O-succinyl-L-homoserine + hydrogen sulfide = L-homocysteine + succinate [RHEA:27826]

Sub-pathway: L-homoserine from L-aspartate
Step 1 of 3: aspartate kinase (EC 2.7.2.4). Genes: Isova_2719 (F6FUJ1)
  L-aspartate + ATP = 4-phospho-L-aspartate + ADP [RHEA:23776]
Step 2 of 3: aspartate-semialdehyde dehydrogenase (EC 1.2.1.11). Genes: asd (Isova_2718, F6FUJ0)
  L-aspartate 4-semialdehyde + phosphate + NADP(+) = 4-phospho-L-aspartate + NADPH + H(+) [RHEA:24284]
Step 3 of 3: homoserine dehydrogenase (EC 1.1.1.3). Genes: Isova_2316 (F6FRH7)
  L-homoserine + NAD(+) = L-aspartate 4-semialdehyde + NADH + H(+) [RHEA:15757]
  L-homoserine + NADP(+) = L-aspartate 4-semialdehyde + NADPH + H(+) [RHEA:15761]

Sub-pathway: L-methionine from L-homocysteine (MetE route)
Step 1 of 1: 5-methyltetrahydropteroyltriglutamate--homocysteine S-methyltransferase (EC 2.1.1.14). Genes: metE (Isova_0066, F6FQR7)
  5-methyltetrahydropteroyltri-L-glutamate + L-homocysteine = tetrahydropteroyltri-L-glutamate + L-methionine [RHEA:21196]

Sub-pathway: L-methionine from L-homocysteine (MetH route)
Step 1 of 1: methionine synthase (EC 2.1.1.13). Genes: Isova_1799 (F6FWH1)
  (6S)-5-methyl-5,6,7,8-tetrahydrofolate + L-homocysteine = (6S)-5,6,7,8-tetrahydrofolate + L-methionine [RHEA:11172]

Sub-pathway: O-acetyl-L-homoserine from L-homoserine
Step 1 of 1: homoserine O-acetyltransferase (EC 2.3.1.31). Genes: metXA (Isova_2664, F6FTZ6)
  L-homoserine + acetyl-CoA = O-acetyl-L-homoserine + CoA [RHEA:13701]
